Threonine and Lysine Metabolism in Nocardia tenerifensis NBRC 101015
Subsystem of EMBL GEMs Nocardia tenerifensis NBRC 101015, a genome-scale metabolic model of Nocardia tenerifensis NBRC 101015. It holds 13 reactions and 22 genes.
The model file names no subsystems; reactions are grouped by the subsystem or pathway that their identifiers have in BiGG, VMH, KEGG or MetaCyc, so a group may be only a fragment of its pathway.

reaction | equation | compartment | EC | gene rule | PMID
Aspartate kinase | L-Aspartate + ATP ⇌ 4-Phospho-L-aspartate + ADP | cytosol | 2.7.2.4 | WP_040729901.1 | -
Aspartate-semialdehyde dehydrogenase | L-Aspartate 4-semialdehyde + NADP+ + Phosphate ⇌ 4-Phospho-L-aspartate + H+ + NADPH | cytosol | 1.2.1.11 | WP_040729903.1 | -
L-allo-threonine dehydrogenase | L-Allo-threonine + NADP+ ⇌ L-2-Amino-3-oxobutanoate + H+ + NADPH | cytosol | 1.1.1.381 | WP_040737979.1 or WP_040739449.1 | -
Homoserine dehydrogenase (NADPH) | L-Homoserine + NADP+ ⇌ L-Aspartate 4-semialdehyde + H+ + NADPH | cytosol | 1.1.1.3 | WP_083894280.1 | -
Dihydrodipicolinate synthase | L-Aspartate 4-semialdehyde + Pyruvate → 2,3-Dihydrodipicolinate + H+ + 2 H2O | cytosol | - | WP_040737070.1 or WP_040740450.1 or WP_083895037.1 | -
Dihydrodipicolinate reductase (NADPH) | 2,3-Dihydrodipicolinate + H+ + NADPH → NADP+ + 2,3,4,5-Tetrahydrodipicolinate | cytosol | 1.3.1.26 | WP_040737084.1 | -
Tetrahydrodipicolinate succinylase | H2O + Succinyl-CoA + 2,3,4,5-Tetrahydrodipicolinate → CoA + N-Succinyl-2-L-amino-6-oxoheptanedioate | cytosol | 2.3.1.117 | WP_085998362.1 | -
Succinyldiaminopimelate transaminase | 2-Oxoglutarate + N-Succinyl-LL-2,6-diaminoheptanedioate ⇌ L-Glutamate + N-Succinyl-2-L-amino-6-oxoheptanedioate | cytosol | 2.6.1.17 | WP_040730973.1 or WP_040738573.1 | -
Homoserine kinase | ATP + L-Homoserine → ADP + H+ + O-Phospho-L-homoserine | cytosol | 2.7.1.39 | WP_040732350.1 | -
Threonine synthase | H2O + O-Phospho-L-homoserine → Phosphate + L-Threonine | cytosol | 4.2.3.1 | WP_040732347.1 | -
Succinyl-diaminopimelate desuccinylase | H2O + N-Succinyl-LL-2,6-diaminoheptanedioate → LL-2,6-Diaminoheptanedioate + Succinate | cytosol | 3.5.1.18 | WP_040733289.1 or WP_040738562.1 or WP_040742362.1 or WP_085998352.1 | -
Diaminopimelate epimerase | LL-2,6-Diaminoheptanedioate ⇌ Meso-2,6-Diaminoheptanedioate | cytosol | 5.1.1.7 | WP_040736994.1 | -
Diaminopimelate decarboxylase | Meso-2,6-Diaminoheptanedioate + H+ → CO2 + L-Lysine | cytosol | 4.1.1.20 | WP_040732336.1 or WP_040741099.1 or WP_051186396.1 | -

Genes: WP_040729903.1, WP_040729901.1, WP_040737979.1, WP_040739449.1, WP_040732336.1, WP_040741099.1, WP_051186396.1, WP_040736994.1, WP_040737084.1, WP_040737070.1, WP_040740450.1, WP_083895037.1, WP_083894280.1, WP_040732350.1, WP_040733289.1, WP_040738562.1, WP_040742362.1, WP_085998352.1, WP_040730973.1, WP_040738573.1, WP_085998362.1, WP_040732347.1